244292.6 (emmamglass/ProbioticsAndWomensHealth): Fatty Acid Degradation
Organism: Mycobacterium nebraskense
12 reactions and 189 genes.
The model file names no subsystems; reactions are grouped by the subsystem or pathway that their identifiers have in BiGG, VMH, KEGG or MetaCyc, so a group may be only a fragment of its pathway.
The model names genes by KEGG entries, such as mmal:CKJ54_12135. These are probably homologs, not this organism's own genes.

1. Acetyl-Coa C-Acyltransferase, Putative / 3-Ketoacyl-Coa Thiolase, Putative, EC 2.3.1.9
   2 Acetyl-CoA <=> Acetoacetyl-CoA + CoA  (cytosol)
   Genes: mmal:CKJ54_12135 or barc:AOA65_0022 or mfj:MFLOJ_50210 or maqu:Maq22A_1p33710 or psuu:Psuf_093900 or nno:NONO_c37230 or mmal:CKJ54_17915 or ase:ACPL_5738 or mit:OCO_13530 or mnv:MNVI_07920 or mit:OCO_05460 or sjp:SJA_C1-02090 or myo:OEM_08590 or abs:AZOBR_p270122 or mkn:MKAN_08155 or mav:MAV_2557 or dgi:Desgi_0469 or abf:AMK58_22500 or fre:Franean1_3389 or bpc:BPTD_2517 or mmal:CKJ54_06920 or mdr:MDOR_25270 or thk:CCZ27_15620 or mchi:AN480_08180 or bhz:ACR54_02418 or mshg:MSG_04543 or bsol:FSW04_01990 or mav:MAV_2584 or reh:H16_A2148 or mshg:MSG_00442 or azt:TSH58p_01025 or mia:OCU_09120 or mid:MIP_00974 or pseq:AD006_32025 or mmal:CKJ54_12890 or fre:Franean1_2711

2. Long-Chain-3-Hydroxyacyl-Coa Dehydrogenase, EC 1.1.1.211, 1.1.1.35
   NAD + (S)-3-Hydroxybutyryl-CoA <=> NADH + H+ + Acetoacetyl-CoA  (cytosol)
   Genes: cbw:RR42_s3042 or mia:OCU_08540

3. Butanoyl-CoA:oxygen 2-oxidoreductase, EC 1.3.3.6, 1.3.8.1, 1.3.99.-
   FAD + Butyryl-CoA <=> FADH2 + Crotonyl-CoA  (cytosol)
   Genes: reh:H16_B0752 or mfj:MFLOJ_32460 or mit:OCO_48520 or rpa:RPA1236 or mit:OCO_13330 or rpa:RPA4798 or dit:C3V38_08715 or mkn:MKAN_13895 or rpc:RPC_2197 or mmal:CKJ54_18420 or rpe:RPE_3823 or rca:Rcas_1889 or rme:Rmet_0845 or mav:MAV_2561 or mcb:Mycch_5593 or rin:ACS15_4403 or mdr:MDOR_39540 or cdo:CDOO_09020 or mshg:MSG_00313 or mmm:W7S_13900 or mit:OCO_13880 or psee:FRP1_20730 or fre:Franean1_4497 or eke:EK0264_09235 or cthm:CFE_1422 or mste:MSTE_01961 or rpt:Rpal_1908 or vil:CFK37_07720 or mit:OCO_02270 or rpa:RPA1708 or mvq:MYVA_3722 or paut:Pdca_33090 or bbet:F8237_09150 or fnu:FN1424 or mfj:MFLOJ_18510 or bbt:BBta_7534 or mav:MAV_2593 or myo:OEM_p100200 or mav:MAV_1091 or bmb:BruAb1_1314 or mhad:B586_16330 or bsd:BLASA_3566 or sand:H3309_14440 or psey:GU243_03785 or ptb:DER53_04220 or mit:OCO_07720 or mmal:CKJ54_00695 or rpa:RPA1709 or cuh:BJN34_31060 or dalk:DSCA_33670 or fal:FRAAL2621 or gbi:PG2T_12580 or mtuc:J113_21320 or mid:MIP_00040 or mav:MAV_2078 or rha:RHA1_ro10306 or rpa:RPA1710 or mmi:MMAR_3982 or rpb:RPB_1238 or mit:OCO_13430

4. Probable Enoyl-Coa Hydratase/Isomerase, EC 4.2.1.-, 4.2.1.17, 4.2.1.55
   H2O + Crotonyl-CoA <=> (S)-3-Hydroxybutyryl-CoA  (cytosol)
   Genes: mye:AB431_01850 or mvq:MYVA_4022 or mrh:MycrhN_4172 or mit:OCO_35170 or myo:OEM_14500 or mchi:AN480_19710 or mia:OCU_33550 or psuu:Psuf_059200 or rca:Rcas_3163 or mmal:CKJ54_04445 or mav:MAV_2558 or mav:MAV_4499 or dex:HWD60_13890 or mav:MAV_0247 or mpa:MAP_1486c or mia:OCU_08540 or mav:MAV_2551 or myo:OEM_08420 or mav:MAV_1283 or mia:OCU_13210 or mchi:AN480_18040 or mmal:CKJ54_02520 or mia:OCU_13250 or god:GKZ92_03765 or sok:D0B54_16600 or mav:MAV_4951 or mao:MAP4_4227 or mit:OCO_28130 or mavi:RC58_16325 or mit:OCO_09560 or mcht:MCHIJ_42380 or mpa:MAP_4136 or mpa:MAP_0683 or myo:OEM_11110 or mpa:MAP_3949c or mit:OCO_13830 or brl:BZG35_17530 or mmal:CKJ54_17920 or mchi:AN480_04935 or mit:OCO_31590 or mhad:B586_03625 or mfj:MFLOJ_41210 or myo:OEM_11120 or mxe:MYXE_24720 or mav:MAV_2954 or mfj:MFLOJ_05350 or mcb:Mycch_5592 or mia:OCU_17660 or spkc:KC8_16445 or fal:FRAAL4766

5. (S)-3-Hydroxybutanoyl-CoA 3-epimerase, EC 5.1.2.3
   (S)-3-Hydroxybutyryl-CoA <=> (R)-3-Hydroxybutanoyl-CoA  (cytosol)
   Genes: mia:OCU_08540

6. Glutaryl-CoA:(acceptor) 2,3-oxidoreductase (decarboxylating), EC 1.3.99.7
   FAD + H+ + Glutaryl-CoA <=> CO2 + Crotonyl-CoA + FADH2  (cytosol)
   Genes: mmal:CKJ54_22245

7. Lauroyl-CoA:(acceptor) 2,3-oxidoreductase, EC 1.3.3.6, 1.3.99.-, 1.3.99.13
   FADH2 + (2E)-Dodecenoyl-CoA => Lauroyl-CoA + FAD  (cytosol)
   Genes: mfj:MFLOJ_32460 or mit:OCO_48520 or rpa:RPA1236 or mit:OCO_13330 or rpa:RPA4798 or dit:C3V38_08715 or mkn:MKAN_13895 or rpc:RPC_2197 or mmal:CKJ54_18420 or rpe:RPE_3823 or rca:Rcas_1889 or rme:Rmet_0845 or mav:MAV_2561 or mcb:Mycch_5593 or rin:ACS15_4403 or mdr:MDOR_39540 or cdo:CDOO_09020 or mshg:MSG_00313 or mmm:W7S_13900 or mit:OCO_13880 or psee:FRP1_20730 or fre:Franean1_4497 or eke:EK0264_09235 or mste:MSTE_01961 or rpt:Rpal_1908 or mit:OCO_02270 or rpa:RPA1708 or mvq:MYVA_3722 or paut:Pdca_33090 or bbet:F8237_09150 or mfj:MFLOJ_18510 or bbt:BBta_7534 or mav:MAV_2593 or myo:OEM_p100200 or mav:MAV_1091 or mhad:B586_16330 or bsd:BLASA_3566 or sand:H3309_14440 or psey:GU243_03785 or mit:OCO_07720 or mmal:CKJ54_00695 or rpa:RPA1709 or cuh:BJN34_31060 or fal:FRAAL2621 or gbi:PG2T_12580 or mtuc:J113_21320 or mid:MIP_00040 or mav:MAV_2078 or rha:RHA1_ro10306 or rpa:RPA1710 or mmi:MMAR_3982 or rpb:RPB_1238 or mit:OCO_13430

8. Octanoyl-CoA:oxygen 2-oxidoreductase, EC 1.3.3.6, 1.3.99.-, 1.3.99.13
   FADH2 + (2E)-Octenoyl-CoA => Octanoyl-CoA + FAD  (cytosol)
   Genes: mfj:MFLOJ_32460 or mit:OCO_48520 or rpa:RPA1236 or mit:OCO_13330 or rpa:RPA4798 or dit:C3V38_08715 or mkn:MKAN_13895 or rpc:RPC_2197 or mmal:CKJ54_18420 or rpe:RPE_3823 or rca:Rcas_1889 or rme:Rmet_0845 or mav:MAV_2561 or mcb:Mycch_5593 or rin:ACS15_4403 or mdr:MDOR_39540 or cdo:CDOO_09020 or mshg:MSG_00313 or mmm:W7S_13900 or mit:OCO_13880 or psee:FRP1_20730 or fre:Franean1_4497 or eke:EK0264_09235 or mste:MSTE_01961 or rpt:Rpal_1908 or mit:OCO_02270 or rpa:RPA1708 or mvq:MYVA_3722 or paut:Pdca_33090 or bbet:F8237_09150 or mfj:MFLOJ_18510 or bbt:BBta_7534 or mav:MAV_2593 or myo:OEM_p100200 or mav:MAV_1091 or mhad:B586_16330 or bsd:BLASA_3566 or sand:H3309_14440 or psey:GU243_03785 or mit:OCO_07720 or mmal:CKJ54_00695 or rpa:RPA1709 or cuh:BJN34_31060 or fal:FRAAL2621 or gbi:PG2T_12580 or mtuc:J113_21320 or mid:MIP_00040 or mav:MAV_2078 or rha:RHA1_ro10306 or rpa:RPA1710 or mmi:MMAR_3982 or rpb:RPB_1238 or mit:OCO_13430

9. Decanoyl-CoA:(acceptor) 2,3-oxidoreductase, EC 1.3.3.6, 1.3.99.-, 1.3.99.13
   FADH2 + (2E)-Decenoyl-CoA => Decanoyl-CoA + FAD  (cytosol)
   Genes: mfj:MFLOJ_32460 or mit:OCO_48520 or rpa:RPA1236 or mit:OCO_13330 or rpa:RPA4798 or dit:C3V38_08715 or mkn:MKAN_13895 or rpc:RPC_2197 or mmal:CKJ54_18420 or rpe:RPE_3823 or rca:Rcas_1889 or rme:Rmet_0845 or mav:MAV_2561 or mcb:Mycch_5593 or rin:ACS15_4403 or mdr:MDOR_39540 or cdo:CDOO_09020 or mshg:MSG_00313 or mmm:W7S_13900 or mit:OCO_13880 or psee:FRP1_20730 or fre:Franean1_4497 or eke:EK0264_09235 or mste:MSTE_01961 or rpt:Rpal_1908 or mit:OCO_02270 or rpa:RPA1708 or mvq:MYVA_3722 or paut:Pdca_33090 or bbet:F8237_09150 or mfj:MFLOJ_18510 or bbt:BBta_7534 or mav:MAV_2593 or myo:OEM_p100200 or mav:MAV_1091 or mhad:B586_16330 or bsd:BLASA_3566 or sand:H3309_14440 or psey:GU243_03785 or mit:OCO_07720 or mmal:CKJ54_00695 or rpa:RPA1709 or cuh:BJN34_31060 or fal:FRAAL2621 or gbi:PG2T_12580 or mtuc:J113_21320 or mid:MIP_00040 or mav:MAV_2078 or rha:RHA1_ro10306 or rpa:RPA1710 or mmi:MMAR_3982 or rpb:RPB_1238 or mit:OCO_13430

10. primary_alcohol:NAD+ oxidoreductase, EC 1.1.1.1, 1.1.1.71
   1-Alcohol + NAD <=> NADH + H+ + RCHO  (cytosol)
   Genes: myo:OEM_49560 or bts:Btus_1061 or mit:OCO_05980 or mmal:CKJ54_12165 or gpo:GPOL_c28920 or lil:LA_0325 or mkn:MKAN_22935 or mdr:MDOR_25280 or mchi:AN480_10860 or mdx:BTO20_30845 or mdx:BTO20_12475 or msm:MSMEG_6616 or fal:FRAAL5274 or nfa:NFA_35620 or rpb:RPB_1148 or mpa:MAP_1613c or mfj:MFLOJ_41770 or mthn:4412656_03991 or myn:MyAD_16650

11. Aldehyde:NAD+ oxidoreductase, EC 1.2.1.3, 1.2.1.5
   H2O + NAD + RCHO <=> Fatty acid + NADH + 2 H+  (cytosol)
   Genes: myo:OEM_08170 or myv:G155_01255 or mhad:B586_17705 or mav:MAV_2647 or mav:MAV_1275 or sld:T261_0279 or mft:XA26_02710 or mpa:MAP_1658 or mmal:CKJ54_09500 or mao:MAP4_1485 or mia:OCU_13130 or mia:OCU_17300 or mxe:MYXE_11100 or psea:WY02_17810 or myn:MyAD_13535 or mav:MAV_2564 or mshg:MSG_00310 or myo:OEM_06140 or mid:MIP_07359 or myo:OEM_50510 or mir:OCQ_12480

12. cis,cis-3,6-Dodecadienoyl-CoA delta3-cis-delta2-trans-isomerase, EC 5.3.3.8
   cis,cis-3,6-Dodecadienoyl-CoA <=> trans,cis-Lauro-2,6-dienoyl-CoA  (cytosol)
   Genes: noz:DMB37_01555